# Motor proteins - Pimephales promelas (fathead minnow)
KEGG pathway pprm04814
Organism: Pimephales promelas (fathead minnow) (Eukaryotes > Animals > Fishes > Cypriniformes)
Derived from the reference map by orthology, which does not show that the pathway is active here.
Class: Cellular Processes > Cell motility

[Genes]
dync1h1 (120477692): cytoplasmic dynein 1 heavy chain 1 isoform X1 [K10413]
dync2h1 (120470698): cytoplasmic dynein 2 heavy chain 1 [K10414]
dync1i2a (120459797): dynein, cytoplasmic 1, intermediate chain 2a isoform X1 [K10415]
dync1i1b (120484643): cytoplasmic dynein 1 intermediate chain 1 isoform X1 [K10415]
dync1i1a (120485146): cytoplasmic dynein 1 intermediate chain 1 isoform X1 [K10415]
dync1i2b (120487028): dynein, cytoplasmic 1, intermediate chain 2a isoform X1 [K10415]
dync1li1 (120483712): cytoplasmic dynein 1 light intermediate chain 1 isoform X1 [K10416]
dync1li2 (120480979): cytoplasmic dynein 1 light intermediate chain 2 isoform X1 [K10416]
dync2li1 (120479408): cytoplasmic dynein 2 light intermediate chain 1 [K10417]
dynll1 (120489584): dynein light chain 1, cytoplasmic [K10418]
dynll2b (120490889): dynein, light chain, LC8-type 2b [K10418]
dynll2a (120479006): dynein, light chain, LC8-type 2a [K10418]
dynlrb2 (120460418): dynein light chain roadblock-type 2 [K10419]
dynlrb1 (120480643): dynein light chain roadblock-type 1 [K10419]
dynlt1b (120471012): dynein light chain Tctex-type 1 [K10420]
dynlt3 (120480830): dynein light chain Tctex-type 3 [K10420]
dynlt4 (120465016): tctex1 domain-containing protein 1 isoform X1 [K25420]
dynlt5 (120471462): dynein light chain Tctex-type 5 [K25421]
dnah7 (120466840): dynein heavy chain 7, axonemal [K10408]
dnah9l (120491690): dynein heavy chain 11, axonemal [K10408]
dnah2 (120469768): dynein heavy chain 2, axonemal [K10408]
dnah10 (120470333): dynein heavy chain 10, axonemal [K10408]
dnah6 (120494037): dynein heavy chain 6, axonemal [K10408]
dnah3 (120488088): dynein heavy chain 3, axonemal [K10408]
si:dkey-233k19.3 (120495094): dynein heavy chain 11, axonemal [K10408]
dnah12 (120463416): dynein heavy chain 12, axonemal [K10408]
dnah1 (120480767): dynein heavy chain 1, axonemal [K10408]
dnah5l (120488260): dynein heavy chain 5, axonemal [K10408]
120490618: dynein intermediate chain 1, axonemal-like [K10409]
dnai2b (120474737): dynein intermediate chain 3, ciliary isoform X1 [K11143]
dnai2b (120479981): dynein intermediate chain 3, ciliary-like isoform X1 [K11143]
dnai3 (120463761): dynein intermediate chain 3, axonemal isoform X1 [K24722]
dnai4 (120493033): dynein intermediate chain 4, axonemal [K24723]
dnali1 (120484390): axonemal dynein light intermediate polypeptide 1 [K10410]
dnal1 (120486652): dynein light chain 1, axonemal [K10411]
dnal1 (120480538): dynein light chain 1, axonemal [K10411]
dnal4a (120490007): dynein, axonemal, light chain 4a isoform X1 [K10412]
dnal4b (120492980): dynein, axonemal, light chain 4b [K10412]
dctn1a (120477349): dynactin subunit 1a isoform X1 [K04648]
dctn1b (120479692): dynactin subunit 1 isoform X1 [K04648]
dctn2 (120464585): dynactin subunit 2 isoform X1 [K10424]
dctn3 (120462714): dynactin subunit 3 [K10425]
dctn4 (120461037): dynactin subunit 4 isoform X1 [K10426]
dctn5 (120490042): dynactin subunit 5 [K10427]
dctn6 (120480157): dynactin subunit 6 [K10428]
actr1b (120482114): actin related protein 1B [K16575]
actr10 (120491984): actin-related protein 10 [K16576]
capza1b (120484080): F-actin-capping protein subunit alpha-1b [K10364]
capza1a (120494031): F-actin-capping protein subunit alpha-1a [K10364]
capzb (120486524): F-actin-capping protein subunit beta isoform X1 [K10365]
bicdl1 (120489489): BICD family-like cargo adapter 1 isoform X1 [K16756]
si:ch211-235m3.5 (120465220): BICD family-like cargo adapter 1 [K16756]
bicdl2 (120471970): BICD family-like cargo adapter 2 isoform X1 [K16756]
hook3 (120471597): protein Hook homolog 3 isoform X1 [K16536]
tuba7l (120482207): LOW QUALITY PROTEIN: tubulin, alpha 7 like [K07374]
120491473: tubulin alpha chain isoform X1 [K07374]
120491474: tubulin alpha-1D chain-like [K07374]
tuba5 (120484196): tubulin alpha 5 [K07374]
120492330: tubulin alpha-8 chain-like [K07374]
120492333: tubulin alpha-8 chain-like [K07374]
tuba8l3 (120487186): tubulin, alpha 8 like 3 [K07374]
120487337: tubulin alpha-1D chain-like [K07374]
120463358: tubulin alpha-1A chain-like isoform X1 [K07374]
120463360: tubulin alpha chain-like [K07374]
120473463: tubulin alpha-1A chain [K07374]
120473464: tubulin alpha-1B chain [K07374]
tubb5 (120484317): tubulin beta-5 chain isoform X1 [K07375]
zgc:65894 (120459965): tubulin beta chain [K07375]
tubb2 (120477300): tubulin beta chain-like [K07375]
tubb6 (120492409): tubulin beta-5 chain [K07375]
tubb4ba (120470110): beta-tubulin family protein [K07375]
tubb1 (120494273): tubulin beta-1 chain [K07375]
tubb4bl (120473168): tubulin beta-4 chain [K07375]
tubb2 (120481079): tubulin beta-2A chain [K07375]
tubb2b (120481181): tubulin beta-2b chain [K07375]
tubg1 (120489854): tubulin gamma-1 chain isoform X1 [K10389]
tubd1 (120478730): tubulin delta chain isoform X1 [K10390]
tube1 (120468288): tubulin epsilon chain isoform X1 [K10391]
120468289: tubulin epsilon chain-like [K10391]
kif5ab (120464564): kinesin heavy chain [K10396; EC 5.6.1.3]
kif5bb (120474750): kinesin-1 heavy chain [K10396; EC 5.6.1.3]
kif5aa (120475092): kinesin family member 5Aa [K10396; EC 5.6.1.3]
kif5c (120467184): kinesin heavy chain [K10396; EC 5.6.1.3]
120495478: kinesin-1 heavy chain-like isoform X1 [K10396; EC 5.6.1.3]
kif5ba (120495479): kinesin-1 heavy chain-like isoform X1 [K10396; EC 5.6.1.3]
klc4 (120468662): kinesin light chain 4 isoform X1 [K10407]
klc1b (120460671): kinesin light chain 1b isoform X1 [K10407]
klc2 (120469912): kinesin light chain 2-like [K10407]
120469913: kinesin light chain 2-like [K10407]
klc3 (120478703): kinesin light chain 3 isoform X1 [K10407]
klc1a (120479762): kinesin light chain 1 isoform X1 [K10407]
kif3a (120460945): kinesin-like protein KIF3A [K10394]
kif3b (120463525): kinesin-like protein KIF3B [K20196]
kifap3a (120493775): kinesin-associated protein 3a [K25388]
kifap3b (120482288): kinesin-associated protein 3b isoform X1 [K25388]
kif3cb (120476502): kinesin family member 3Cb [K20197]
kif3ca (120460291): kinesin-like protein KIF3C isoform X1 [K20197]
kif17 (120480408): kinesin-like protein KIF17 [K20198]
kif1ab (120482640): kinesin-like protein KIF1A isoform X1 [K10392]
120477738: kinesin-like protein KIF1C isoform X1 [K10392]
kif1aa (120493076): kinesin-like protein KIF1A isoform X1 [K10392]
kif1ca (120472005): kinesin-like protein KIF1C [K10392]
kif1b (120463051): kinesin-like protein KIF1B [K10392]
si:ch73-375g18.1 (120463292): kinesin-like protein KIF1C [K10392]
kif13bb (120492085): kinesin-like protein KIF13B isoform X1 [K17914]
120471125: uncharacterized protein LOC120471125 [K17914]
kif13a (120471168): kinesin-like protein KIF13A isoform X1 [K17914]
kif13ba (120486896): kinesin-like protein KIF13B [K17914]
kif14 (120495444): kinesin-like protein KIF14 [K17915]
kif16ba (120489708): kinesin-like protein KIF16B isoform X1 [K17916]
stard9 (120476280): stAR-related lipid transfer protein 9 isoform X1 [K16491]
kif4 (120461931): kinesin family member 4 [K10395]
kif7 (120469786): kinesin-like protein kif7 [K18806]
kif21a (120468115): kinesin-like protein KIF21A isoform X1 [K24185]
120477082: kinesin-like protein KIF21A isoform X1 [K24185]
kif21b (120473446): kinesin-like protein KIF21B isoform X1 [K24185]
kif11 (120478769): kinesin-like protein KIF11 [K10398]
kif20a (120482579): kinesin-like protein KIF20A [K10402]
kif20ba (120467843): kinesin-like protein KIF20B isoform X1 [K10402]
zgc:56231 (120480162): kinesin-like protein KIF20A isoform X1 [K10402]
kif20bb (120488713): kinesin-like protein KIF20B isoform X1 [K10402]
kif20bb (120488716): kinesin-like protein KIF20B [K10402]
kif23 (120487792): kinesin-like protein KIF23 isoform X1 [K17387]
cenpe (120459062): LOW QUALITY PROTEIN: centromere-associated protein E [K11498]
kif18a (120475980): kinesin-like protein KIF18A [K10401]
kif19 (120474738): kinesin-like protein KIF19 [K26157]
120474741: kinesin-like protein KIF19 [K26157]
si:dkey-26i13.8 (120478300): kinesin-like protein KIF19 isoform X1 [K26157]
120491003: LOW QUALITY PROTEIN: kinesin-like protein KIF9 [K10397]
kif9 (120491006): kinesin-like protein KIF9 isoform X1 [K10397]
120474445: kinesin-like protein KIF22 [K10403]
kif22 (120474448): kinesin-like protein KIF22 [K10403]
kif26ab (120476066): kinesin-like protein KIF26A isoform X1 [K10404]
kif26bb (120493572): kinesin-like protein KIF26B [K10404]
kif26aa (120494223): kinesin-like protein KIF26A isoform X1 [K10404]
kif26ba (120480336): kinesin-like protein KIF26B isoform X1 [K10404]
kif15 (120468058): kinesin-like protein KIF15-A [K10400]
kif2a (120474241): kinesin-like protein KIF2A isoform X1 [K10393]
kif2c (120465168): kinesin-like protein KIF2C isoform X1 [K10393]
120491842: kinesin-like protein KIF2A [K10393]
kifc1 (120483665): kinesin-like protein KIFC1 [K10405; EC 5.6.1.4]
kifc3 (120459944): kinesin-like protein KIFC3 isoform X1 [K10406]
si:ch211-257p13.3 (120481290): kinesin-like protein KIFC3 [K10406]
kifl (120469431): kinesin-like protein KIN-14I [K10406]
kif25 (120494045): kinesin-like protein KIF25 [K18627]
myo1d (120474552): unconventional myosin-Id isoform X1 [K10356]
myo1f (120482776): unconventional myosin-If [K10356]
myo1ea (120491361): unconventional myosin-Ie isoform X1 [K10356]
myo1ha (120469548): LOW QUALITY PROTEIN: unconventional myosin-Ih [K10356]
myo1hb (120469714): unconventional myosin-Ih isoform X1 [K10356]
myo1g (120485155): unconventional myosin-Ig [K10356]
myo1ca (120461779): LOW QUALITY PROTEIN: unconventional myosin-Ic [K10356]
myo1b (120487249): unconventional myosin-Ib isoform X1 [K10356]
myo1cb (120472275): myosin Ic, paralog b isoform X1 [K10356]
myo1eb (120463708): myosin IEb [K10356]
myo3a (120475776): myosin-IIIa [K08834; EC 2.7.11.1]
myo3b (120459817): myosin-IIIb [K08834; EC 2.7.11.1]
myo5ab (120475368): unconventional myosin-Va [K10357]
120477590: unconventional myosin-Vc-like [K10357]
myo5c (120477764): LOW QUALITY PROTEIN: unconventional myosin-Vc [K10357]
myo5aa (120485967): unconventional myosin-Va [K10357]
myo5b (120494510): unconventional myosin-Vb isoform X1 [K10357]
si:dkey-110c1.10 (120495425): unconventional myosin-Vb isoform X1 [K10357]
myo6b (120476627): myosin VIb isoform X1 [K10358]
myo6a (120479250): myosin VIa [K10358]
myo7ab (120494734): unconventional myosin-VIIa [K10359]
myo7aa (120473706): myosin VIIAa [K10359]
myo7bb (120482980): unconventional myosin-VIIa [K21868]
myo7ba (120493078): LOW QUALITY PROTEIN: unconventional myosin-VIIb [K21868]
myo9b (120465159): unconventional myosin-IXb isoform X1 [K10360]
myo9aa (120492640): unconventional myosin-IXAa isoform X1 [K10360]
myo9bl (120486362): unconventional myosin-IXb isoform X1 [K10360]
myo10l1 (120491548): unconventional myosin-X [K12559]
myo10l3 (120487090): unconventional myosin-X [K12559]
myo10 (120495232): unconventional myosin-X isoform X1 [K12559]
myo15b (120474654): unconventional myosin-XVB [K10361]
myo15aa (120489843): unconventional myosin-XV isoform X1 [K10361]
myo15ab (120460521): unconventional myosin-XV [K10361]
myo16 (120486960): unconventional myosin-XVI isoform X1 [K17481]
myo18aa (120481857): unconventional myosin-XVIIIa isoform X1 [K10362]
myo18b (120482723): unconventional myosin-XVIIIb-like [K10362]
myo18ab (120479025): unconventional myosin-XVIIIa [K10362]
myo19 (120471670): unconventional myosin-XIX-like [K25838]
120471675: unconventional myosin-XIX-like [K25838]
120491476: myosin heavy chain, fast skeletal muscle-like [K24220]
120469711: myosin heavy chain, fast skeletal muscle-like isoform X1 [K24220]
120469712: myosin heavy chain, fast skeletal muscle-like [K24220]
120469713: myosin heavy chain, fast skeletal muscle-like [K24220]
120469742: myosin heavy chain, fast skeletal muscle-like [K24220]
120469744: myosin heavy chain, fast skeletal muscle-like [K24220]
120486462: myosin heavy chain, fast skeletal muscle [K24220]
myh7bb (120463061): myosin-7 isoform X1 [K24220]
myh7ba (120480667): myosin, heavy chain 7B, cardiac muscle, beta a [K24220]
120463592: myosin heavy chain, fast skeletal muscle-like [K24220]
myh7 (120482602): myosin-7 [K17751]
120482603: myosin-6-like [K17751]
120467853: myosin-7-like [K17751]
120467854: myosin-6-like [K17751]
120467855: myosin-7-like [K17751]
120467862: myosin-7-like [K17751]
120467863: myosin-7-like [K17751]
myh6 (120492003): myosin-6 [K17751]
myh11a (120473789): myosin-11a isoform X1 [K10352]
myh9a (120473810): myosin-9a [K10352]
myh9b (120490139): myosin-9 isoform X1 [K10352]
myh10 (120491305): myosin-10 [K10352]
myl1 (120461472): skeletal, fast [K05738]
myosin (120461473): skeletal, fast-like [K05738]
myl4 (120489453): myosin light chain 4 [K12750]
zgc:163073 (120469452): myosin light chain 3, skeletal muscle isoform [K12750]
120479720: myosin light chain 4-like [K12750]
cmlc1 (120479861): myosin light chain 4-like [K12750]
120471866: myosin light chain 4-like [K12750]
myl6 (120491403): myosin light polypeptide 6 isoform X1 [K12751]
zgc:153867 (120463331): myosin light polypeptide 6 isoform X1 [K12751]
myl2a (120471636): myosin regulatory light chain 2a isoform X1 [K10351]
myl2b (120481296): myosin, light chain 2b, regulatory, cardiac, slow [K10351]
myl7 (120473556): myosin regulatory light chain 2, atrial isoform [K12754]
myl9b (120467926): myosin regulatory light polypeptide 9b [K12755]
myl9a (120463800): myosin regulatory light polypeptide 9 [K12755]
myl10 (120481944): myosin regulatory light chain 10 [K12756]
myl12.2 (120482763): myosin, light chain 12, genome duplicate 2 [K12757]
myl12.1 (120477405): myosin, light chain 12, genome duplicate 1 isoform X1 [K12757]
mylpfa (120489373): LOW QUALITY PROTEIN: myosin light chain, phosphorylatable, fast skeletal muscle a [K12758]
mylpfb (120488829): myosin light chain, phosphorylatable, fast skeletal muscle b [K12758]
acta2 (120488774): actin, aortic smooth muscle [K12313]
acte1 (120460348): beta-actin-like protein 2 [K12314]
actc1b (120477686): actin, alpha cardiac muscle 1b [K12314]
actc1a (120493795): actin, alpha cardiac muscle 1a [K12314]
actc2 (120494120): PTZ00281 family protein [K12314]
acta1b (120480042): actin alpha 1, skeletal muscle b [K12314]
acta1a (120488726): actin alpha 1, skeletal muscle a [K12314]
actb2 (120489986): actin, cytoplasmic 2 [K05692]
actb1 (120463340): actin, cytoplasmic 1 [K05692]
tnnc1a (120479045): troponin C type 1a (slow) isoform X1 [K05865]
tnnc1b (120463045): troponin C type 1b (slow) [K05865]
tnni1b (120464400): troponin I type 1b (skeletal, slow) [K10371]
tnni1c (120464893): troponin I, skeletal, slow c [K10371]
tnni1d (120477073): troponin I, slow skeletal muscle-like [K10371]
tnni1d (120477095): troponin I, skeletal, slow d [K10371]
tnni1a (120491814): troponin I, slow skeletal muscle [K10371]
120469143: troponin I, slow skeletal muscle-like [K10371]
tnni4b.3 (120469144): troponin I4b, tandem duplicate 3 [K10371]
tnni4b.2 (120469145): troponin I4b, tandem duplicate 2 [K10371]
tnni4b.1 (120469146): troponin I, slow skeletal muscle [K10371]
tnni4a (120470981): troponin I4a [K10371]
tnnt1 (120489622): troponin T, slow skeletal muscle isoform X1 [K10372]
tnnc2.1 (120462851): troponin C, skeletal muscle [K12042]
tnnc2.2 (120462852): troponin C, skeletal muscle [K12042]
tnni2b.1 (120491018): troponin I, fast skeletal muscle-like [K12043]
tnni2b.2 (120491033): troponin I type 2b (skeletal, fast), tandem duplicate 2 [K12043]
tnni2a.1 (120460296): troponin I type 2a (skeletal, fast), tandem duplicate 1 [K12043]
tnni2a.2 (120460297): troponin I type 2a (skeletal, fast), tandem duplicate 2 [K12043]
120460299: troponin I, fast skeletal muscle-like [K12043]
120460300: troponin I, fast skeletal muscle-like [K12043]
120460301: troponin I, fast skeletal muscle-like [K12043]
tnnt3b (120491019): troponin T type 3b (skeletal, fast) isoform X1 [K12046]
tnnt3a (120460381): troponin T type 3a (skeletal, fast) isoform X1 [K12046]
tnnt2b (120464387): troponin T, cardiac muscle isoforms isoform X1 [K12045]
tnnt2c (120476836): troponin T2c, cardiac [K12045]
tnnt2a (120491794): troponin T type 2a (cardiac) isoform X1 [K12045]
tnnt2d (120469139): troponin T2d, cardiac [K12045]
tnnt2e (120470970): troponin T2e, cardiac isoform X1 [K12045]
tpm1 (120459111): tropomyosin alpha-1 chain isoform X1 [K10373]
tpma (120473135): tropomyosin alpha-1 chain isoform X1 [K10373]
tpm2 (120482499): tropomyosin beta chain isoform X1 [K10374]
120482574: tropomyosin alpha-4 chain-like isoform X1 [K09290]
tpm3 (120483743): tropomyosin alpha-3 chain isoform X1 [K09290]
tpm4b (120460865): tropomyosin 4b isoform X1 [K10375]
tpm4a (120486449): tropomyosin 4a isoform X1 [K10375]
